Pectin degradation in Owenia fusiformis

Class: Glycan metabolism. Proteins placed by automatic annotation (unreviewed entries).

Other members. Genes: OFUS_LOCUS8434 (A0A8J1YBL2)
